Protoporphyrin-IX biosynthesis in Arsenicitalea aurantiaca

Class: Porphyrin-containing compound metabolism. Proteins placed by automatic annotation (unreviewed entries).

Sub-pathway: 5-aminolevulinate from glycine
Step 1 of 1: 5-aminolevulinate synthase (EC 2.3.1.37). Genes: hemA (EMQ25_00695, A0A433XKB0)
  succinyl-CoA + glycine + H(+) = 5-aminolevulinate + CO2 + CoA [RHEA:12921]

Sub-pathway: coproporphyrinogen-III from 5-aminolevulinate
Step 1 of 4: porphobilinogen synthase (EC 4.2.1.24). Genes: hemB (EMQ25_05100, A0A433XEV6)
  2 5-aminolevulinate = porphobilinogen + 2 H2O + H(+) [RHEA:24064]
Step 2 of 4: hydroxymethylbilane synthase (EC 2.5.1.61). Genes: hemC (EMQ25_14610, A0A433X5L0)
  4 porphobilinogen + H2O = hydroxymethylbilane + 4 NH4(+) [RHEA:13185]
Step 3 of 4: uroporphyrinogen-III synthase (EC 4.2.1.75). Genes: EMQ25_14615 (A0A433X5J2)
  hydroxymethylbilane = uroporphyrinogen III + H2O [RHEA:18965]
Step 4 of 4: uroporphyrinogen decarboxylase (EC 4.1.1.37). Genes: hemE (EMQ25_12560, A0A433X7X8)
  uroporphyrinogen III + 4 H(+) = coproporphyrinogen III + 4 CO2 [RHEA:19865]

Sub-pathway: protoporphyrinogen-IX from coproporphyrinogen-III (O2 route)
Step 1 of 1: coproporphyrinogen oxidase (EC 1.3.3.3). Genes: hemF (EMQ25_03070, A0A433XLL6)
  coproporphyrinogen III + O2 + 2 H(+) = protoporphyrinogen IX + 2 CO2 + 2 H2O [RHEA:18257]

Sub-pathway: protoporphyrin-IX from protoporphyrinogen-IX
Step 1 of 1. Genes: hemJ (EMQ25_12555, A0A433X7T2)
  protoporphyrinogen IX + 3 A = protoporphyrin IX + 3 AH2 [RHEA:62000]

Not placed at a step:
Other members. Genes: EMQ25_02690 (A0A433XMI4)
